Organism: Frankia alni ACN14a, genome GCF_000058485.1 (Actinomycetota); 7 of 11 orthologous groups of one pathway present.

- Gdh, Glucose 1-dehydrogenase (COG1063; EC 1.1.1.47): FRAAL_RS08930 (WP_011603226.1, 735 aa), FRAAL_RS16440 (WP_041940627.1, 395 aa), FRAAL_RS21075 (WP_011605943.1, 346 aa), FRAAL_RS28120 (WP_011607489.1, 390 aa)
  (1) D-glucose + NADP(+) = D-glucono-1,5-lactone + NADPH + H(+). (2) D-glucose + NAD(+) = D-glucono-1,5-lactone + NADH + H(+)
- Gld, Glucose 1-dehydrogenase (COG2303; EC 1.1.5.9): FRAAL_RS20265 (WP_197537214.1, 403 aa), FRAAL_RS29555 (WP_231861424.1, 598 aa)
  a quinone + D-glucose = D-glucono-1,5-lactone + a quinol
- Gnl, Gluconolactonase (COG3386; EC 3.1.1.17): FRAAL_RS01905 (WP_011601682.1, 779 aa)
  D-glucono-1,5-lactone + H2O = D-gluconate + H(+)
- CutA, Glyceraldehyde dehydrogenase large chain (COG1529; EC 1.2.99.8): FRAAL_RS06350 (WP_231861537.1, 814 aa), FRAAL_RS26855 (WP_231861365.1, 855 aa), FRAAL_RS26865 (WP_011607211.1, 798 aa)
  D-glyceraldehyde + A + H2O = (R)-glycerate + AH2 + H(+)
- CutB, Glyceraldehyde dehydrogenase medium chain (COG1319; EC 1.2.99.8): FRAAL_RS06340 (WP_050997024.1, 308 aa), FRAAL_RS26870 (WP_011607212.1, 340 aa)
  D-glyceraldehyde + A + H2O = (R)-glycerate + AH2 + H(+)
- CutC, Glyceraldehyde dehydrogenase small chain (COG2080; EC 1.2.99.8): FRAAL_RS06345 (WP_085949703.1, 174 aa), FRAAL_RS26860 (WP_011607210.1, 204 aa)
  D-glyceraldehyde + A + H2O = (R)-glycerate + AH2 + H(+)
- GarK, Glycerate 2-kinase (COG1929; EC 2.7.1.165): FRAAL_RS29615 (WP_231861428.1, 368 aa)
  (R)-glycerate + ATP = (2R)-2-phosphoglycerate + ADP + H(+)
Not found in this genome: GntK (COG3265), GntF (COG1070), Gad (COG4948), GckA (COG2379)

Pathway or system: Non-phosphorylated Entner-Doudoroff pathway.
